Inorganic nutrients metabolism

Organism: Vigna unguiculata
Source: Plant Reactome R-VUN-5368291; GO: metabolic process (GO:0008152)

Inferred computationally, by protein orthology, from the curated rice pathway; names of forms and residue numbers follow that pathway's proteins.

Parent pathway: Metabolism and regulation
Sub-pathways:
- Ammonia assimilation cycle
- Cyanate degradation
- Nitrate assimilation
- Sulfate activation for sulfonation
- Thiosulfate disproportionation III (rhodanese)
- Response to iron deficiency

Members (sub-pathways included) (42): Vigun01g012700.v1.2, Vigun01g051900.v1.2, Vigun01g053800.v1.2, Vigun01g107300.v1.2, Vigun01g163800.v1.2, Vigun01g201000.v1.2, Vigun01g201100.v1.2, Vigun01g209500.v1.2, Vigun02g077100.v1.2, Vigun03g236600.v1.2, Vigun03g259200.v1.2, Vigun04g034200.v1.2, Vigun04g066800.v1.2, Vigun04g188900.v1.2, Vigun06g001400.v1.2, Vigun06g128600.v1.2, Vigun06g169000.v1.2, Vigun06g219200.v1.2, Vigun07g006700.v1.2, Vigun07g076800.v1.2, Vigun07g076900.v1.2, Vigun07g077900.v1.2, Vigun07g129400.v1.2, Vigun07g164200.v1.2, Vigun07g233800.v1.2, Vigun08g082300.v1.2, Vigun08g085400.v1.2, Vigun08g093300.v1.2, Vigun08g108100.v1.2, Vigun08g143500.v1.2, Vigun09g085800.v1.2, Vigun09g144800.v1.2, Vigun09g150800.v1.2, Vigun09g162900.v1.2, Vigun09g170600.v1.2, Vigun11g023850.v1.2, Vigun11g023900.v1.2, Vigun11g024000.v1.2, Vigun11g024100.v1.2, Vigun11g024300.v1.2, Vigun11g024600.v1.2, Vigun11g024800.v1.2